A KEGG organism pathway
Organism: Thiomicrospira sp. S5 (Prokaryotes > Bacteria > other Gammaproteobacteria > Thiomicrospira)
Derived from the reference map by orthology, which does not show that the pathway is active here.

Genes:
AYJ59_10230: D-alanine--D-alanine ligase [K01921; EC 6.3.2.4]
AYJ59_06540: alanine racemase [K01775; EC 5.1.1.1]
AYJ59_10335: UDP-N-acetylmuramoylalanyl-D-glutamyl-2,6-diaminopimelate--D-alanyl-D-alanine ligase [K01929; EC 6.3.2.10]
AYJ59_10330: phospho-N-acetylmuramoyl-pentapeptide-transferase [K01000; EC 2.7.8.13]
AYJ59_10315: UDP-N-acetylglucosamine--N-acetylmuramyl-(pentapeptide) pyrophosphoryl-undecaprenol N-acetylglucosamine transferase [K02563; EC 2.4.1.227]

This pathway is Vancomycin resistance - Thiomicrospira sp. S5.
KEGG pathway thio01502
Class: Human Diseases > Drug resistance: antimicrobial
